Pathway: O-Antigen nucleotide sugar biosynthesis - Humibacter sp. BT305
KEGG pathway hum00541
Organism: Humibacter sp. BT305 (Prokaryotes > Bacteria > Actinomycetota > Humibacter)
Genes are placed on KEGG's reference pathway by orthology. The organism may not use every step.
Class: Metabolism > Glycan biosynthesis and metabolism

The O-antigen is a repetitive glycan polymer with a repeat unit of two to six sugar residues, and comprises the outermost and immunogenic domain of the lipopolysaccharide (map00540). Most of the sugar residues are derived from nucleotide sugars and the genes for their biosynthesis seem to be well conserved among Gram-negative bacterial species. They include UDP-sugars synthesized from Glc-1P via UDP-Glc or from GlcNAc-1P via UDP-GlcNAc, GDP-sugars synthesized from Fru-6P via GDP-Man, and dTDP-sugars and CDP-sugars synthesized from Glc-1P via dTDP-Glc and CDP-Glc, respectively. CMP-sugars are also synthesized from UDP-GlcNAc. The O-antigen nucleotide sugar biosynthesis genes often form gene clusters with glycosyltransferase genes and other processing genes such as for translocation and polymerization.

## dTDP-L-Rha biosynthesis, Glc-1P => dTDP-L-Rha (module M00793, complete in this genome)
(1) D-Glucose 1-phosphate => dTDP-glucose. dTTP + D-Glucose 1-phosphate <=> Diphosphate + dTDP-glucose (R02328, EC 2.7.7.24). Catalysed by glucose-1-phosphate thymidylyltransferase: rfbA (DVJ78_07965).
(2) dTDP-glucose => dTDP-4-oxo-6-deoxy-D-glucose. dTDP-glucose <=> dTDP-4-oxo-6-deoxy-D-glucose + H2O (R06513, EC 4.2.1.46). Catalysed by dTDP-glucose 4,6-dehydratase: rfbB (DVJ78_07920).
(3) dTDP-4-oxo-6-deoxy-D-glucose <=> dTDP-4-dehydro-beta-L-rhamnose (R06514, EC 5.1.3.13). Catalysed by dTDP-4-dehydrorhamnose 3,5-epimerase: DVJ78_07960.
(4) dTDP-4-dehydro-beta-L-rhamnose => dTDP-L-rhamnose. dTDP-L-rhamnose + NADP+ <=> dTDP-4-dehydro-beta-L-rhamnose + NADPH + H+ (R02777, EC 1.1.1.133). Catalysed by dTDP-4-dehydrorhamnose reductase: rfbD (DVJ78_07915).

## GDP-L-Fuc biosynthesis, GDP-Man => GDP-L-Fuc (module M01016, complete in this genome)
(1) GDP-mannose => GDP-4-dehydro-6-deoxy-D-mannose. GDP-mannose <=> GDP-4-dehydro-6-deoxy-D-mannose + H2O (R00888, EC 4.2.1.47). Catalysed by GDPmannose 4,6-dehydratase: gmd (DVJ78_07265).
(2) GDP-4-dehydro-6-deoxy-D-mannose => GDP-L-fucose. GDP-L-fucose + NADP+ <=> GDP-4-dehydro-6-deoxy-D-mannose + NADPH + H+ (R05692, EC 1.1.1.271). Catalysed by GDP-L-fucose synthase: DVJ78_07270.

## Further reactions
- UDP-glucose => UDP-glucuronate. UDP-glucose + H2O + 2 NAD+ <=> UDP-glucuronate + 2 NADH + 2 H+ (R00286, EC 1.1.1.22). Catalysed by UDPglucose 6-dehydrogenase: DVJ78_07275.
- dTDP-4-oxo-6-deoxy-D-glucose => dTDP-4-amino-4,6-dideoxy-D-galactose. dTDP-4-amino-4,6-dideoxy-D-galactose + 2-Oxoglutarate <=> dTDP-4-oxo-6-deoxy-D-glucose + L-Glutamate (R04438, EC 2.6.1.59). Catalysed by dTDP-4-amino-4,6-dideoxygalactose transaminase: DVJ78_07955.
- D-Mannose 1-phosphate <=> GDP-mannose. GTP + D-Mannose 1-phosphate <=> Diphosphate + GDP-mannose (R00885, EC 2.7.7.13). Catalysed by mannose-1-phosphate guanylyltransferase: DVJ78_07730.
- D-Glucose 1-phosphate <=> UDP-glucose. UTP + D-Glucose 1-phosphate <=> Diphosphate + UDP-glucose (R00289, EC 2.7.7.9). Catalysed by UTP--glucose-1-phosphate uridylyltransferase: galU (DVJ78_15270).
- N-Acetyl-alpha-D-glucosamine 1-phosphate => UDP-N-acetyl-alpha-D-glucosamine. UTP + N-Acetyl-alpha-D-glucosamine 1-phosphate <=> Diphosphate + UDP-N-acetyl-alpha-D-glucosamine (R00416, EC 2.7.7.23). Catalysed by bifunctional UDP-N-acetylglucosamine pyrophosphorylase / glucosamine-1-phosphate N-acetyltransferase: DVJ78_14910.

## Other genes on the map
- DVJ78_00770: NAD(P)-dependent oxidoreductase [K01784; EC 5.1.3.2]
- galE (DVJ78_05450): UDP-glucose 4-epimerase GalE [K01784; EC 5.1.3.2]
- manA (DVJ78_08080): mannose-6-phosphate isomerase, class I [K01809; EC 5.3.1.8]
- manA (DVJ78_03910): mannose-6-phosphate isomerase, class I [K01809; EC 5.3.1.8]
- DVJ78_07820: phospho-sugar mutase [K01840; EC 5.4.2.8]

## Compounds on the reference map, across all species
UDP-glucose; UDP-N-acetyl-alpha-D-glucosamine; UDP-alpha-D-galactose; D-Fructose 6-phosphate; GDP-mannose; D-Glucose 1-phosphate; CMP-N-acetylneuraminate; UDP-glucuronate; UDP-N-acetyl-D-galactosamine; N-Acetylneuraminate; D-Mannose 6-phosphate; GDP-L-fucose; CDP-glucose; UDP-D-galacturonate; D-Mannose 1-phosphate; N-Acetyl-D-mannosamine; dTDP-4-dehydro-beta-L-rhamnose; dTDP-glucose; UDP-N-acetyl-D-mannosamine; CDP-4-dehydro-6-deoxy-D-glucose; GDP-4-dehydro-6-deoxy-D-mannose; CDP-abequose; UDP-L-iduronate; GDP-6-deoxy-D-talose; GDP-6-deoxy-D-mannose; dTDP-6-deoxy-beta-L-talose; dTDP-L-rhamnose; CDP-3,6-dideoxy-D-glucose; CDP-3,6-dideoxy-D-mannose; UDP-alpha-D-galactofuranose; dTDP-4-amino-4,6-dideoxy-D-glucose; CDP-4-dehydro-3,6-dideoxy-D-glucose; dTDP-4-amino-4,6-dideoxy-D-galactose; N-Acetyl-alpha-D-glucosamine 1-phosphate; UDP-N-acetyl-2-amino-2-deoxy-D-glucuronate; UDP-2-acetamido-4-dehydro-2,6-dideoxyglucose; UDP-2-acetamido-4-amino-2,4,6-trideoxy-alpha-D-glucose; dTDP-4-acetamido-4,6-dideoxy-D-glucose; UDP-N-acetyl-D-mannosaminouronate; dTDP-D-fucose; dTDP-4-oxo-6-deoxy-D-glucose; dTDP-3-oxo-6-deoxy-D-glucose; dTDP-3-amino-3,6-dideoxy-D-glucose; UDP-N-acetyl-D-galactosaminuronic acid; CDP-4-dehydro-3,6-dideoxy-D-glucose epimer; CDP-ascarylose; UDP-2,3-diacetamido-2,3-dideoxy-alpha-D-glucuronate; UDP-2,3-diacetamido-2,3-dideoxy-alpha-D-mannuronate; UDP-2-acetamido-2,6-dideoxy-beta-L-arabino-hexos-4-ulose; dTDP-3-amino-3,6-dideoxy-alpha-D-galactopyranose; dTDP-3-dehydro-6-deoxy-alpha-D-galactopyranose; UDP-4-amino-4,6-dideoxy-N-acetyl-beta-L-altrosamine; UDP-2,4-bis(acetamido)-2,4,6-trideoxy-beta-L-altropyranose; 2,4-Bis(acetamido)-2,4,6-trideoxy-beta-L-altropyranose; Pseudaminic acid; CMP-pseudaminic acid; dTDP-3-acetamido-3,6-dideoxy-alpha-D-galactopyranose; UDP-2-acetamido-3-amino-2,3-dideoxy-alpha-D-glucuronate; UDP-2-acetamido-2-deoxy-alpha-D-ribo-hex-3-uluronate; dTDP-4-acetamido-4,6-dideoxy-alpha-D-galactose; GDP-4-dehydro-3,6-dideoxy-alpha-D-mannose; GDP-beta-L-colitose; GDP-4-amino-4,6-dideoxy-alpha-D-mannose; GDP-4-acetamido-4,6-dideoxy-alpha-D-mannose; dTDP-alpha-D-fucofuranose; UDP-2-acetamido-2,6-dideoxy-beta-L-talose; UDP-2-acetamido-2,6-dideoxy-beta-L-lyxo-4-hexulose; UDP-N-acetyl-beta-L-fucosamine; UDP-2-acetamido-2-deoxy-alpha-D-galacturonamide; UDP-2,3-dideoxy-2-acetamido-3-acetamidino-alpha-D-mannuronic acid; UDP-2-acetamido-4-(D-alanylamino)-2,4,6-trideoxy-alpha-D-glucopyranose; UDP-2-acetamido-4-(D-alanylamino)-2,4,6-trideoxy-alpha-D-mannopyranose; 2-Acetamido-4-(D-alanylamino)-2,4,6-trideoxy-D-mannopyranose; 5-N-Acetyl-7-N-(D-alanyl)-legionaminic acid; CMP-5-N-acetyl-7-N-(D-alanyl)-legionaminic acid; UDP-2,4-diacetamido-2,4,6-trideoxy-beta-L-idose; UDP-2,4-diacetamido-2,4,6-trideoxy-beta-L-gulose; 2,4-Diacetamido-2,4,6-trideoxy-beta-L-gulose; 5,7-Diacetamido-3,5,7,9-tetradeoxy-L-glycero-D-galacto-non-2-ulosonic acid; CMP-5,7-diacetamido-3,5,7,9-tetradeoxy-L-glycero-D-galacto-non-2-ulosonic acid; dTDP-3-acetamido-3,6-dideoxy-alpha-D-glucose; UDP-2-acetamido-2,6-dideoxy-beta-L-mannose; UDP-2-acetamido-2,6-dideoxy-beta-L-glucose; UDP-2-acetamido-2,6-dideoxy-alpha-D-galactose; UDP-2-acetamido-2,6-dideoxy-alpha-D-glucose; UDP-2,6-dideoxy-2-acetamidino-beta-L-galactose; UDP-4-amino-4,6-dideoxy-N-acetyl-beta-L-idosamine; GDP-N-formyl-alpha-D-perosamine; UDP-2-acetamido-4-amino-2,4,6-trideoxy-D-galactose; UDP-2-acetamido-2-deoxy-L-altruronic acid

## Modules complete in this genome
- dTDP-L-Rha biosynthesis, Glc-1P => dTDP-L-Rha (M00793)
- GDP-L-Fuc biosynthesis, GDP-Man => GDP-L-Fuc (M01016)

## Related pathways
- Amino sugar and nucleotide sugar metabolism
